FMN biosynthesis in Streptomyces ipomoeae 91-03

Class: Cofactor biosynthesis. Proteins placed by automatic annotation (unreviewed entries).

Sub-pathway: FMN from riboflavin (ATP route)
Step 1 of 1: riboflavin kinase (EC 2.7.1.26); FAD synthase (EC 2.7.7.2). Genes: ribF (STRIP9103_07222, L1L655)
  riboflavin + ATP = FMN + ADP + H(+) [RHEA:14357]
  FMN + ATP + H(+) = FAD + diphosphate [RHEA:17237]
